Gluconeogenesis in Chitinophaga silvisoli

Class: Carbohydrate biosynthesis. Proteins placed by automatic annotation (unreviewed entries).

Member: pyruvate, water dikinase (EC 2.7.9.2). Genes: DXN04_31860 (A0A3E1NT31), DXN04_27920 (A0A3E1NUB8)
  pyruvate + ATP + H2O = phosphoenolpyruvate + AMP + phosphate + 2 H(+) [RHEA:11364]
Member: glucose-6-phosphate isomerase (EC 5.3.1.9). Genes: pgi (DXN04_18225, A0A3E1P157)
  alpha-D-glucose 6-phosphate = beta-D-fructose 6-phosphate [RHEA:11816]
Member: triose-phosphate isomerase (EC 5.3.1.1). Genes: tpiA (DXN04_23790, A0A3E1NXW3)
  D-glyceraldehyde 3-phosphate = dihydroxyacetone phosphate [RHEA:18585]
Member: phosphoenolpyruvate carboxykinase (ATP) (EC 4.1.1.49). Genes: pckA (DXN04_16120, A0A3E1NZV4), pckA (DXN04_13280, A0A3E1P244)
  oxaloacetate + ATP = phosphoenolpyruvate + ADP + CO2 [RHEA:18617]
